Organism: Galdieria sulphuraria
Source: MapMan bin assignment (Mercator4 X4, Ensembl Plants 39)

Genes assigned to this bin (4):
- Gasu_55460 (serine/threonine protein kinase)
- Gasu_58740 (serine/threonine protein kinase)
- Gasu_01850 (serine/threonine protein kinase)
- Gasu_17490 (serine/threonine protein kinase)

MapMan bin: Protein modification > phosphorylation > STE kinase superfamily > MAP4K kinase
Identifier: 18.8.2.3
Parent bin: Protein modification > phosphorylation > STE kinase superfamily
